Organism: Durio zibethinus
Source: MapMan bin assignment (PLAZA 5.0)

Genes assigned to this bin (1):
- Duzib052G0297

MapMan bin: Photosynthesis > photophosphorylation > photosystem II > assembly > assembly factor (HCF136)
Identifier: 1.1.1.3.5
Parent bin: Photosynthesis > photophosphorylation > photosystem II > assembly
